MapMan bin: Cell wall organisation > lignin > monolignol biosynthesis > caffeic acid O-methyltransferase (COMT)
Species: Phyllostachys edulis
Database: MapMan bin assignment (PLAZA 5.0)
Identifier: 21.6.1.7
Parent bin: Cell wall organisation > lignin > monolignol biosynthesis

Genes assigned to this bin (2):
- PH02Gene02562
- PH02Gene05362
